Organism: Novosphingobium subterraneum. Proteins placed by automatic annotation (unreviewed entries).

Sub-pathway: isocitrate from oxaloacetate
Step 1 of 2: citrate synthase (unknown stereospecificity) (EC 2.3.3.16); citrate (Si)-synthase (EC 2.3.3.1). Genes: NJ75_00417 (A0A0B8ZR71)
  oxaloacetate + acetyl-CoA + H2O = citrate + CoA + H(+) [RHEA:16845]
Step 2 of 2: aconitate hydratase (EC 4.2.1.3); 2-methylisocitrate dehydratase (EC 4.2.1.99). Genes: NJ75_01771 (A0A0B8ZUU7)
  citrate = D-threo-isocitrate [RHEA:10336]
  (2S,3R)-3-hydroxybutane-1,2,3-tricarboxylate = 2-methyl-cis-aconitate + H2O [RHEA:17941]

Sub-pathway: succinate from succinyl-CoA (ligase route)
Step 1 of 1: succinate--CoA ligase (ADP-forming) (EC 6.2.1.5); succinate--CoA ligase (GDP-forming) (EC 6.2.1.4). Genes: sucD (NJ75_03844, A0A0B8ZAF5)
  succinate + ATP + CoA = succinyl-CoA + ADP + phosphate [RHEA:17661]
  GTP + succinate + CoA = succinyl-CoA + GDP + phosphate [RHEA:22120]
Step 1 of 1: succinate--CoA ligase (ADP-forming) (EC 6.2.1.5); succinate--CoA ligase (GDP-forming) (EC 6.2.1.4); malate--CoA ligase (EC 6.2.1.9). Genes: sucC (NJ75_03744, A0A0B8ZK39)
  succinate + ATP + CoA = succinyl-CoA + ADP + phosphate [RHEA:17661]
  GTP + succinate + CoA = succinyl-CoA + GDP + phosphate [RHEA:22120]
  (S)-malate + ATP + CoA = (S)-malyl-CoA + ADP + phosphate [RHEA:26193]

Sub-pathway: fumarate from succinate (eukaryal route)
Step 1 of 1: succinate dehydrogenase (EC 1.3.5.1). Genes: sdhB (NJ75_00641, A0A0B8ZSN4), sdhA (NJ75_02034, A0A0B8ZUI0)
  a quinone + succinate = fumarate + a quinol [RHEA:40523]

Sub-pathway: (S)-malate from fumarate
Step 1 of 1: fumarate hydratase (EC 4.2.1.2). Genes: fumC (NJ75_01975, A0A0B9A7X1)
  (S)-malate = fumarate + H2O [RHEA:12460]

Not placed at a step:
Other members. Genes: NJ75_02033 (A0A0B8ZKF8)

Pathway: tricarboxylic acid cycle (carbohydrate metabolism) in Novosphingobium subterraneum.
